Organism: Elaeis guineensis
Source: MapMan bin assignment (PLAZA 5.0)

Genes assigned to this bin (1):
- p5.00_sc00439_p0003

MapMan bin: Carbohydrate metabolism > mannose metabolism > aldose 6-phosphate reductase
Identifier: 3.6.3
Parent bin: Carbohydrate metabolism > mannose metabolism
